L-proline biosynthesis in Halomonas caseinilytica

Class: Amino-acid biosynthesis. Proteins placed by automatic annotation (unreviewed entries).

Sub-pathway: L-glutamate 5-semialdehyde from L-glutamate
Step 1 of 2: glutamate 5-kinase (EC 2.7.2.11). Genes: proB (SAMN05192556_11126, A0A1M6ZMT6)
  L-glutamate + ATP = L-glutamyl 5-phosphate + ADP [RHEA:14877]
Step 2 of 2: glutamate-5-semialdehyde dehydrogenase (EC 1.2.1.41). Genes: proA (SAMN05192556_104214, A0A1M6UBP6)
  L-glutamate 5-semialdehyde + phosphate + NADP(+) = L-glutamyl 5-phosphate + NADPH + H(+) [RHEA:19541]

Sub-pathway: L-proline from L-glutamate 5-semialdehyde
Step 1 of 1: pyrroline-5-carboxylate reductase (EC 1.5.1.2). Genes: proC (SAMN05192556_110106, A0A1M6ZDB8)
  L-proline + NADP(+) = (S)-1-pyrroline-5-carboxylate + NADPH + 2 H(+) [RHEA:14109]
  L-proline + NAD(+) = (S)-1-pyrroline-5-carboxylate + NADH + 2 H(+) [RHEA:14105]
